One subsystem of Pseudomonas nicosulfuronedens S14 (Dengtongchu/Genome-metabolic-model), a genome-scale metabolic model of Pseudomonas nicosulfuronedens: 13 reactions and 14 genes.
The model file names no subsystems; reactions are grouped by the subsystem or pathway that their identifiers have in BiGG, VMH, KEGG or MetaCyc, so a group may be only a fragment of its pathway.

- 2-Oxoglutarate + L-Aspartate + O2 → Erythro 3 HydroxyL aspartate + CO2 + Succinate in the cytosol. L Aspartate 3 hydroxylase, encoded by NODE_4_length_586607_cov_42_502454_72.
- L-2,4-Diaminobutanoate + Erythro 3 HydroxyL aspartate + L-Aspartate + Glycine + N5 hydroxyL ornithine + Ornithine + L-Serine + H+ → Ferribactin Pputida KT2440 specific + 6 H2O in the cytosol. Ferribactin synthase  P putida specific, encoded by NODE_4_length_586607_cov_42_502454_70 and NODE_4_length_586607_cov_42_502454_71.
- Iron(III) chelated carboxymycobactin T (R=8 carbon, final carbon is carboxyl group) [extracellular space] + H+ [periplasm] → Iron(III) chelated carboxymycobactin T (R=8 carbon, final carbon is carboxyl group) [periplasm] + H+ [cytosol]. Carboxymycobactin transport via ton system  extracellular, encoded by NODE_4_length_586607_cov_42_502454_25 and NODE_6_length_421835_cov_42_250197_169 and NODE_6_length_421835_cov_42_250197_170.
- ATP [cytosol] + Iron(III) chelated carboxymycobactin T (R=8 carbon, final carbon is carboxyl group) [periplasm] + H2O [cytosol] → ADP [cytosol] + Iron(III) chelated carboxymycobactin T (R=8 carbon, final carbon is carboxyl group) [cytosol] + H+ [cytosol] + Phosphate [cytosol]. Carboxymycobactin transport via ABC system  periplasm, encoded by NODE_11_length_128411_cov_42_584063_67.
- Carboxymycobactin T (R=8 carbon, final carbon is carboxyl group) [cytosol] + H+ [periplasm] → Carboxymycobactin T (R=8 carbon, final carbon is carboxyl group) [periplasm] + H+ [cytosol]. Carboxymycobactin secretion  to periplasm, no gene assigned.
- Carboxymycobactin T (R=8 carbon, final carbon is carboxyl group) [periplasm] + H+ [periplasm] → Carboxymycobactin T (R=8 carbon, final carbon is carboxyl group) [extracellular space] + H+ [cytosol]. Carboxymycobactin secretion  to extracellular, no gene assigned.
- ATP [cytosol] + Fe(III)dicitrate [periplasm] + H2O [cytosol] → ADP [cytosol] + Fe(III)dicitrate [cytosol] + H+ [cytosol] + Phosphate [cytosol]. Iron transport from ferric dicitrate via ABC system  periplasm, encoded by NODE_11_length_128411_cov_42_584063_67.
- 2 Fe(III)dicitrate + Reduced FMN → 4 Citrate + 2 Fe2+ + FMN C17H19N4O9P + 2 H+ in the cytosol. Ferric dicitrate reductase  fmn, encoded by NODE_1_length_875225_cov_42_562440_602 or NODE_3_length_709285_cov_42_703173_604.
- NADH + O2 + Ornithine → H2O + N5 hydroxyL ornithine + NAD+ in the cytosol. L ornithine 5 monooxygenase, encoded by NODE_4_length_586607_cov_42_502454_107.
- Ferribactin Pputida KT2440 specific → Pyoverdine precursor I in the periplasm. Pyoverdine maduration I, encoded by NODE_2_length_738414_cov_42_341736_616.
- Pyoverdine precursor I → Pyoverdine P putida specific in the periplasm. Pyoverdine maduration 2, encoded by NODE_2_length_738414_cov_42_341736_657.
- ATP [cytosol] + H2O [cytosol] + Pyoverdine P putida specific [periplasm] → ADP [cytosol] + H+ [cytosol] + Phosphate [cytosol] + Pyoverdine P putida specific [extracellular space]. Pyoverdine export system, encoded by NODE_3_length_709285_cov_42_703173_239 and NODE_8_length_224029_cov_42_417701_160.
- Iron (Fe3+) + Pyoverdine P putida specific ⇌ Ferrypyoverdine P putida KT2440 specific in the extracellular space. Ferripyoverdine complex formation  P putida KT2440 specific, spontaneous (no gene).

Subsystem: Iron uptake and metabolism